Organism: Photobacterium swingsii. Proteins placed by automatic annotation (unreviewed entries).

Sub-pathway: pyridoxal 5'-phosphate from pyridoxine 5'-phosphate
Step 1 of 1: pyridoxal 5'-phosphate synthase (EC 1.4.3.5). Genes: pdxH (C9I94_06540, A0A2T3P905)
  pyridoxine 5'-phosphate + O2 = pyridoxal 5'-phosphate + H2O2 [RHEA:15149]
  pyridoxamine 5'-phosphate + O2 + H2O = pyridoxal 5'-phosphate + H2O2 + NH4(+) [RHEA:15817]

Pathway: pyridoxal 5'-phosphate salvage (cofactor metabolism) in Photobacterium swingsii.
